Organism: Glycine max
Source: MapMan bin assignment (PLAZA 5.0)

UDP-N-acetylmuramic acid pentapeptide formation (5):
- LOC100775955 (uncharacterized LOC100775955)
- LOC100776022 (UDP-N-acetylmuramoyl-L-alanyl-D-glutamate--2,6-diaminopimelate ligase MurE homolog, chloroplastic)
- LOC100776096 (UDP-N-acetylmuramoyl-L-alanyl-D-glutamate--2,6-diaminopimelate ligase MurE homolog, chloroplastic)
- LOC100819595 (uncharacterized LOC100819595)
- LOC121174912 (UDP-N-acetylmuramoyl-L-alanyl-D-glutamate--2,6-diaminopimelate ligase MurE homolog, chloroplastic)

GlcNAc:UDP-N-acetylmuramic acid pentapeptide-PP-undecaprenol formation (4):
- LOC100811886 (phospho-N-acetylmuramoyl-pentapeptide-transferase homolog)
- LOC100808262 (UDP-N-acetylglucosamine--N-acetylmuramyl-(pentapeptide) pyrophosphoryl-undecaprenol N-acetylglucosamine transferase)
- Glyma.08G049500
- Glyma.08G049450

MapMan bin: Cell cycle organisation > organelle division > plastid division > peptidoglycan system
Identifier: 13.6.1.8
Parent bin: Cell cycle organisation > organelle division > plastid division
Child terms with annotated genes: Cell cycle organisation > organelle division > plastid division > peptidoglycan system > UDP-N-acetylmuramic acid pentapeptide formation (5); Cell cycle organisation > organelle division > plastid division > peptidoglycan system > GlcNAc:UDP-N-acetylmuramic acid pentapeptide-PP-undecaprenol formation (4)
